EMBL GEMs Sulfitobacter noctilucae NB 68: Glycerophospholipid metabolism
Organism: Sulfitobacter noctilucae NB 68
105 reactions and 17 genes.
The model file names no subsystems; reactions are grouped by the subsystem or pathway that their identifiers have in BiGG, VMH, KEGG or MetaCyc, so a group may be only a fragment of its pathway.

1. 2-acyl-glycerophospho-ethanolamine acyltransferase (n-C12:0) (2AGPEAT120)
   2-Acyl-sn-glycero-3-phosphoethanolamine (n-C12:0) + ATP + Dodecanoate (n-C12:0) -> AMP + Phosphatidylethanolamine (didodecanoyl, n-C12:0) + Diphosphate  (cytosol)

2. 2-acyl-glycerophospho-ethanolamine acyltransferase (n-C14:0) (2AGPEAT140)
   2-Acyl-sn-glycero-3-phosphoethanolamine (n-C14:0) + ATP + Tetradecanoate (n-C14:0) -> AMP + Phosphatidylethanolamine (ditetradecanoyl, n-C14:0) + Diphosphate  (cytosol)

3. 2-acyl-glycerophospho-ethanolamine acyltransferase (n-C14:1) (2AGPEAT141)
   2-Acyl-sn-glycero-3-phosphoethanolamine (n-C14:1) + ATP + Tetradecenoate (n-C14:1) -> AMP + Phosphatidylethanolamine (ditetradec-7-enoyl, n-C14:1) + Diphosphate  (cytosol)

4. 2-acyl-glycerophospho-ethanolamine acyltransferase (n-C16:1) (2AGPEAT161)
   2-Acyl-sn-glycero-3-phosphoethanolamine (n-C16:1) + ATP + Hexadecenoate (n-C16:1) -> AMP + Phosphatidylethanolamine (dihexadec-9enoyl, n-C16:1) + Diphosphate  (cytosol)

5. 2-acyl-glycerophospho-ethanolamine acyltransferase (n-C18:1) (2AGPEAT181)
   2-Acyl-sn-glycero-3-phosphoethanolamine (n-C18:1) + ATP + Octadecenoate (n-C18:1) -> AMP + Phosphatidylethanolamine (dioctadec-11-enoyl, n-C18:1) + Diphosphate  (cytosol)

6. Acyl-(acyl carrier protein):phosphate acyltransferase (C12:0) (ACPPAT120)
   Dodecanoyl-ACP (n-C12:0ACP) + H+ + Phosphate -> Acyl carrier protein + Dodecanoly-phosphate (n-C12:0)  (cytosol)
   Genes: WP_025053177.1 or (WP_025052678.1 and WP_025053177.1)

7. Acyl-phosphate:glycerol-3-phosphate acyltransferase (C12:0) (APG3PAT120)
   Dodecanoly-phosphate (n-C12:0) + Glycerol 3-phosphate -> 1-dodecanoyl-sn-glycerol 3-phosphate + H+ + Phosphate  (cytosol)
   Genes: WP_025050609.1

8. 1-tetradecanoyl-sn-glycerol 3-phosphate O-acyltransferase (n-C12:0) (AGPAT120), EC 2.3.1.51
   1-dodecanoyl-sn-glycerol 3-phosphate + Dodecanoyl-ACP (n-C12:0ACP) -> Acyl carrier protein + 1,2-didodecanoyl-sn-glycerol 3-phosphate  (cytosol)
   Genes: WP_025053361.1

9. CDP-diacylglycerol synthetase (n-C12:0) (DASYN120), EC 2.7.7.41
   CTP + H+ + 1,2-didodecanoyl-sn-glycerol 3-phosphate -> CDP-1,2-didodecanoylglycerol + Diphosphate  (cytosol)
   Genes: WP_025052843.1

10. Phosphatidylglycerol synthase (n-C12:0) (PGSA120), EC 2.7.8.5
   CDP-1,2-didodecanoylglycerol + Glycerol 3-phosphate -> CMP + H+ + Phosphatidylglycerophosphate (didodecanoyl, n-C12:0)  (cytosol)
   Genes: WP_025050598.1

11. Phosphatidylglycerol phosphate phosphatase (n-C14:0) (PGPP120), EC 3.1.3.27
   H2O + Phosphatidylglycerophosphate (didodecanoyl, n-C12:0) -> Phosphatidylglycerol (didodecanoyl, n-C12:0) + Phosphate  (cytosol)
   Genes: WP_025052891.1

12. Acyl-(acyl carrier protein):phosphate acyltransferase (C14:0) (ACPPAT140)
   H+ + Myristoyl-ACP (n-C14:0ACP) + Phosphate -> Acyl carrier protein + Tetradecanoyl-phosphate (n-C14:0)  (cytosol)
   Genes: WP_025053177.1 or (WP_025052678.1 and WP_025053177.1)

13. Acyl-phosphate:glycerol-3-phosphate acyltransferase (C14:0) (APG3PAT140)
   Glycerol 3-phosphate + Tetradecanoyl-phosphate (n-C14:0) -> 1-tetradecanoyl-sn-glycerol 3-phosphate + H+ + Phosphate  (cytosol)
   Genes: WP_025050609.1

14. 1-tetradecanoyl-sn-glycerol 3-phosphate O-acyltransferase (n-C14:0) (AGPAT140), EC 2.3.1.51
   1-tetradecanoyl-sn-glycerol 3-phosphate + Myristoyl-ACP (n-C14:0ACP) -> Acyl carrier protein + 1,2-ditetradecanoyl-sn-glycerol 3-phosphate  (cytosol)
   Genes: WP_025053361.1

15. CDP-diacylglycerol synthetase (n-C14:0) (DASYN140), EC 2.7.7.41
   CTP + H+ + 1,2-ditetradecanoyl-sn-glycerol 3-phosphate -> CDP-1,2-ditetradecanoylglycerol + Diphosphate  (cytosol)
   Genes: WP_025052843.1

16. Phosphatidylglycerol synthase (n-C14:0) (PGSA140)
   CDP-1,2-ditetradecanoylglycerol + Glycerol 3-phosphate -> CMP + H+ + Phosphatidylglycerophosphate (ditetradecanoyl, n-C14:0)  (cytosol)
   Genes: WP_025050598.1

17. Phosphatidylglycerol phosphate phosphatase (n-C14:0) (PGPP140)
   H2O + Phosphatidylglycerophosphate (ditetradecanoyl, n-C14:0) -> Phosphatidylglycerol (ditetradecanoyl, n-C14:0) + Phosphate  (cytosol)
   Genes: WP_025052891.1

18. Acyl-(acyl carrier protein):phosphate acyltransferase (C14:1) (ACPPAT141)
   H+ + Phosphate + Cis-tetradec-7-enoyl-[acyl-carrier protein] (n-C14:1) -> Acyl carrier protein + Tetradecanoyl-phosphate (n-C14:1)  (cytosol)
   Genes: WP_025053177.1 or (WP_025052678.1 and WP_025053177.1)

19. Acyl-phosphate:glycerol-3-phosphate acyltransferase (C14:1) (APG3PAT141)
   Glycerol 3-phosphate + Tetradecanoyl-phosphate (n-C14:1) -> 1-tetradec-7-enoyl-sn-glycerol 3-phosphate + H+ + Phosphate  (cytosol)
   Genes: WP_025050609.1

20. 1-tetradec-7-enoyl-sn-glycerol 3-phosphate O-acyltransferase (n-C14:1) (AGPAT141), EC 2.3.1.51
   1-tetradec-7-enoyl-sn-glycerol 3-phosphate + Cis-tetradec-7-enoyl-[acyl-carrier protein] (n-C14:1) -> Acyl carrier protein + 1,2-ditetradec-7-enoyl-sn-glycerol 3-phosphate  (cytosol)
   Genes: WP_025053361.1

21. CDP-diacylglycerol synthetase (n-C14:1) (DASYN141), EC 2.7.7.41
   CTP + H+ + 1,2-ditetradec-7-enoyl-sn-glycerol 3-phosphate -> CDP-1,2-ditetradec-7-enoylglycerol + Diphosphate  (cytosol)
   Genes: WP_025052843.1

22. Phosphatidylglycerol synthase (n-C14:1) (PGSA141)
   CDP-1,2-ditetradec-7-enoylglycerol + Glycerol 3-phosphate -> CMP + H+ + Phosphatidylglycerophosphate (ditetradec-7-enoyl, n-C14:1)  (cytosol)
   Genes: WP_025050598.1

23. Phosphatidylglycerol phosphate phosphatase (n-C14:1) (PGPP141)
   H2O + Phosphatidylglycerophosphate (ditetradec-7-enoyl, n-C14:1) -> Phosphatidylglycerol (ditetradec-7-enoyl, n-C14:1) + Phosphate  (cytosol)
   Genes: WP_025052891.1

24. Acyl-(acyl carrier protein):phosphate acyltransferase (C16:0) (ACPPAT160)
   H+ + Palmitoyl-ACP (n-C16:0ACP) + Phosphate -> Acyl carrier protein + Hexadecanoyl-phosphate (n-C16:0)  (cytosol)
   Genes: WP_025053177.1 or (WP_025052678.1 and WP_025053177.1)

25. Acyl-phosphate:glycerol-3-phosphate acyltransferase (C16:0) (APG3PAT160)
   Glycerol 3-phosphate + Hexadecanoyl-phosphate (n-C16:0) -> 1-hexadecanoyl-sn-glycerol 3-phosphate + H+ + Phosphate  (cytosol)
   Genes: WP_025050609.1

26. 1-hexadecanoyl-sn-glycerol 3-phosphate O-acyltransferase (n-C16:0) (AGPAT160), EC 2.3.1.51
   1-hexadecanoyl-sn-glycerol 3-phosphate + Palmitoyl-ACP (n-C16:0ACP) -> Acyl carrier protein + 1,2-dihexadecanoyl-sn-glycerol 3-phosphate  (cytosol)
   Genes: WP_025053361.1

27. CDP-diacylglycerol synthetase (n-C16:0) (DASYN160), EC 2.7.7.41
   CTP + H+ + 1,2-dihexadecanoyl-sn-glycerol 3-phosphate -> CDP-1,2-dihexadecanoylglycerol + Diphosphate  (cytosol)
   Genes: WP_025052843.1

28. Phosphatidylglycerol synthase (n-C16:0) (PGSA160), EC 2.7.8.5
   CDP-1,2-dihexadecanoylglycerol + Glycerol 3-phosphate -> CMP + H+ + Phosphatidylglycerophosphate (dihexadecanoyl, n-C16:0)  (cytosol)
   Genes: WP_025050598.1

29. Phosphatidylglycerol phosphate phosphatase (n-C16:0) (PGPP160), EC 3.1.3.27
   H2O + Phosphatidylglycerophosphate (dihexadecanoyl, n-C16:0) -> Phosphatidylglycerol (dihexadecanoyl, n-C16:0) + Phosphate  (cytosol)
   Genes: WP_025052891.1

30. Phosphatidylserine syntase (n-C16:0) (PSSA160), EC 2.7.8.8
   CDP-1,2-dihexadecanoylglycerol + L-Serine -> CMP + H+ + Phosphatidylserine (dihexadecanoyl, n-C16:0)  (cytosol)
   Genes: WP_025050318.1

31. Phosphatidylserine decarboxylase (n-C16:0) (PSD160), EC 4.1.1.65
   H+ + Phosphatidylserine (dihexadecanoyl, n-C16:0) -> CO2 + Phosphatidylethanolamine (dihexadecanoyl, n-C16:0)  (cytosol)
   Genes: WP_025050317.1

32. Acyl-(acyl carrier protein):phosphate acyltransferase (C16:1) (ACPPAT161)
   H+ + Cis-hexadec-9-enoyl-[acyl-carrier protein] (n-C16:1) + Phosphate -> Acyl carrier protein + Hexadecanoyl-phosphate (n-C16:1)  (cytosol)
   Genes: WP_025053177.1 or (WP_025052678.1 and WP_025053177.1)

33. Acyl-phosphate:glycerol-3-phosphate acyltransferase (C16:1) (APG3PAT161)
   Glycerol 3-phosphate + Hexadecanoyl-phosphate (n-C16:1) -> 1-hexadec-9-enoyl-sn-glycerol 3-phosphate + H+ + Phosphate  (cytosol)
   Genes: WP_025050609.1

34. 1-hexadec-7-enoyl-sn-glycerol 3-phosphate O-acyltransferase (n-C16:1) (AGPAT161), EC 2.3.1.51
   1-hexadec-9-enoyl-sn-glycerol 3-phosphate + Cis-hexadec-9-enoyl-[acyl-carrier protein] (n-C16:1) -> Acyl carrier protein + 1,2-dihexadec-9-enoyl-sn-glycerol 3-phosphate  (cytosol)
   Genes: WP_025053361.1

35. CDP-diacylglycerol synthetase (n-C16:1) (DASYN161), EC 2.7.7.41
   CTP + H+ + 1,2-dihexadec-9-enoyl-sn-glycerol 3-phosphate -> CDP-1,2-dihexadec-9-enoylglycerol + Diphosphate  (cytosol)
   Genes: WP_025052843.1

36. Phosphatidylglycerol synthase (n-C16:1) (PGSA161), EC 2.7.8.5
   CDP-1,2-dihexadec-9-enoylglycerol + Glycerol 3-phosphate -> CMP + H+ + Phosphatidylglycerophosphate (dihexadec-9-enoyl, n-C16:1)  (cytosol)
   Genes: WP_025050598.1

37. Phosphatidylglycerol phosphate phosphatase (n-C16:1) (PGPP161), EC 3.1.3.27
   H2O + Phosphatidylglycerophosphate (dihexadec-9-enoyl, n-C16:1) -> Phosphatidylglycerol (dihexadec-9-enoyl, n-C16:1) + Phosphate  (cytosol)
   Genes: WP_025052891.1

38. Acyl-(acyl carrier protein):phosphate acyltransferase (C18:0) (ACPPAT180)
   H+ + Octadecanoyl-ACP (n-C18:0ACP) + Phosphate -> Acyl carrier protein + Octadecanoyl-phosphate (n-C18:0)  (cytosol)
   Genes: WP_025053177.1 or (WP_025052678.1 and WP_025053177.1)

39. Acyl-phosphate:glycerol-3-phosphate acyltransferase (C18:0) (APG3PAT180)
   Glycerol 3-phosphate + Octadecanoyl-phosphate (n-C18:0) -> 1-octadecanoyl-sn-glycerol 3-phosphate + H+ + Phosphate  (cytosol)
   Genes: WP_025050609.1

40. 1-octadecanoyl-sn-glycerol 3-phosphate O-acyltransferase (n-C18:0) (AGPAT180), EC 2.3.1.51
   1-octadecanoyl-sn-glycerol 3-phosphate + Octadecanoyl-ACP (n-C18:0ACP) -> Acyl carrier protein + 1,2-dioctadecanoyl-sn-glycerol 3-phosphate  (cytosol)
   Genes: WP_025053361.1

41. CDP-diacylglycerol synthetase (n-C18:0) (DASYN180), EC 2.7.7.41
   CTP + H+ + 1,2-dioctadecanoyl-sn-glycerol 3-phosphate -> CDP-1,2-dioctadecanoylglycerol + Diphosphate  (cytosol)
   Genes: WP_025052843.1

42. Phosphatidylglycerol synthase (n-C18:0) (PGSA180), EC 2.7.8.5
   CDP-1,2-dioctadecanoylglycerol + Glycerol 3-phosphate -> CMP + H+ + Phosphatidylglycerophosphate (dioctadecanoyl, n-C18:0)  (cytosol)
   Genes: WP_025050598.1

43. Phosphatidylglycerol phosphate phosphatase (n-C18:0) (PGPP180), EC 3.1.3.27
   H2O + Phosphatidylglycerophosphate (dioctadecanoyl, n-C18:0) -> Phosphatidylglycerol (dioctadecanoyl, n-C18:0) + Phosphate  (cytosol)
   Genes: WP_025052891.1

44. Phosphatidylserine syntase (n-C18:0) (PSSA180), EC 2.7.8.8
   CDP-1,2-dioctadecanoylglycerol + L-Serine -> CMP + H+ + Phosphatidylserine (dioctadecanoyl, n-C18:0)  (cytosol)
   Genes: WP_025050318.1

45. Phosphatidylserine decarboxylase (n-C18:0) (PSD180), EC 4.1.1.65
   H+ + Phosphatidylserine (dioctadecanoyl, n-C18:0) -> CO2 + Phosphatidylethanolamine (dioctadecanoyl, n-C18:0)  (cytosol)
   Genes: WP_025050317.1

46. Acyl-(acyl carrier protein):phosphate acyltransferase (C18:1) (ACPPAT181)
   H+ + Cis-octadec-11-enoyl-[acyl-carrier protein] (n-C18:1) + Phosphate -> Acyl carrier protein + Octadecanoyl-phosphate (n-C18:1)  (cytosol)
   Genes: WP_025053177.1 or (WP_025052678.1 and WP_025053177.1)

47. Acyl-phosphate:glycerol-3-phosphate acyltransferase (C18:1) (APG3PAT181)
   Glycerol 3-phosphate + Octadecanoyl-phosphate (n-C18:1) -> 1-octadec-11-enoyl-sn-glycerol 3-phosphate + H+ + Phosphate  (cytosol)
   Genes: WP_025050609.1

48. 1-octadec-7-enoyl-sn-glycerol 3-phosphate O-acyltransferase (n-C18:1) (AGPAT181), EC 2.3.1.51
   1-octadec-11-enoyl-sn-glycerol 3-phosphate + Cis-octadec-11-enoyl-[acyl-carrier protein] (n-C18:1) -> Acyl carrier protein + 1,2-dioctadec-11-enoyl-sn-glycerol 3-phosphate  (cytosol)
   Genes: WP_025053361.1

49. CDP-diacylglycerol synthetase (n-C18:1) (DASYN181), EC 2.7.7.41
   CTP + H+ + 1,2-dioctadec-11-enoyl-sn-glycerol 3-phosphate -> CDP-1,2-dioctadec-11-enoylglycerol + Diphosphate  (cytosol)
   Genes: WP_025052843.1

50. Phosphatidylglycerol synthase (n-C18:1) (PGSA181), EC 2.7.8.5
   CDP-1,2-dioctadec-11-enoylglycerol + Glycerol 3-phosphate -> CMP + H+ + Phosphatidylglycerophosphate (dioctadec-11-enoyl, n-C18:1)  (cytosol)
   Genes: WP_025050598.1

51. Phosphatidylglycerol phosphate phosphatase (n-C18:1) (PGPP181), EC 3.1.3.27
   H2O + Phosphatidylglycerophosphate (dioctadec-11-enoyl, n-C18:1) -> Phosphatidylglycerol (dioctadec-11-enoyl, n-C18:1) + Phosphate  (cytosol)
   Genes: WP_025052891.1

52. Glycerophosphodiester phosphodiesterase (Glycerophosphoglycerol) (GPDDA4), EC 3.1.4.46
   Glycerophosphoglycerol + H2O -> Glycerol + Glycerol 3-phosphate + H+  (cytosol)
   Genes: WP_025051539.1

53. Glycerol-3-phosphate acyltransferase (C12:0) (G3PAT120), EC 2.3.1.15
   Dodecanoyl-ACP (n-C12:0ACP) + Glycerol 3-phosphate -> 1-dodecanoyl-sn-glycerol 3-phosphate + Acyl carrier protein  (cytosol)
   Genes: WP_025052142.1 or (WP_025052142.1 and WP_025052678.1)

54. Glycerol-3-phosphate acyltransferase (C14:0) (G3PAT140), EC 2.3.1.15
   Glycerol 3-phosphate + Myristoyl-ACP (n-C14:0ACP) -> 1-tetradecanoyl-sn-glycerol 3-phosphate + Acyl carrier protein  (cytosol)
   Genes: WP_025052142.1 or (WP_025052142.1 and WP_025052678.1)

55. Glycerol-3-phosphate acyltransferase (C14:1) (G3PAT141), EC 2.3.1.15
   Glycerol 3-phosphate + Cis-tetradec-7-enoyl-[acyl-carrier protein] (n-C14:1) -> 1-tetradec-7-enoyl-sn-glycerol 3-phosphate + Acyl carrier protein  (cytosol)
   Genes: WP_025052142.1 or (WP_025052142.1 and WP_025052678.1)

56. Glycerol-3-phosphate acyltransferase (C16:0) (G3PAT160), EC 2.3.1.15
   Glycerol 3-phosphate + Palmitoyl-ACP (n-C16:0ACP) -> 1-hexadecanoyl-sn-glycerol 3-phosphate + Acyl carrier protein  (cytosol)
   Genes: WP_025052142.1 or (WP_025052142.1 and WP_025052678.1)

57. Glycerol-3-phosphate acyltransferase (C16:1) (G3PAT161), EC 2.3.1.15
   Glycerol 3-phosphate + Cis-hexadec-9-enoyl-[acyl-carrier protein] (n-C16:1) -> 1-hexadec-9-enoyl-sn-glycerol 3-phosphate + Acyl carrier protein  (cytosol)
   Genes: WP_025052142.1 or (WP_025052142.1 and WP_025052678.1)

58. Glycerol-3-phosphate acyltransferase (C18:0) (G3PAT180), EC 2.3.1.15
   Glycerol 3-phosphate + Octadecanoyl-ACP (n-C18:0ACP) -> 1-octadecanoyl-sn-glycerol 3-phosphate + Acyl carrier protein  (cytosol)
   Genes: WP_025052142.1 or (WP_025052142.1 and WP_025052678.1)

59. Glycerol-3-phosphate acyltransferase (C18:1) (G3PAT181), EC 2.3.1.15
   Glycerol 3-phosphate + Cis-octadec-11-enoyl-[acyl-carrier protein] (n-C18:1) -> 1-octadec-11-enoyl-sn-glycerol 3-phosphate + Acyl carrier protein  (cytosol)
   Genes: WP_025052142.1 or (WP_025052142.1 and WP_025052678.1)

60. Glycerol-3-phosphate dehydrogenase (NAD) (G3PD1), EC 1.1.1.94
   Glycerol 3-phosphate + NAD+ <-> Dihydroxyacetone phosphate + H+ + NADH  (cytosol)
   Genes: WP_025051838.1

61. Lysophospholipase L2 (2-acylglycerophosphoethanolamine, n-C16:0) (LPLIPAL2E160), EC 3.1.1.5
   2-Acyl-sn-glycero-3-phosphoethanolamine (n-C16:0) + H2O -> Sn-Glycero-3-phosphoethanolamine + H+ + Hexadecanoate (n-C16:0)  (cytosol)
   Genes: WP_025051227.1 or WP_025052392.1 or WP_025053198.1

62. Glycerophosphodiester phosphodiesterase (Glycerophosphoethanolamine) (GPDDA2), EC 3.1.4.46
   Sn-Glycero-3-phosphoethanolamine + H2O -> Ethanolamine + Glycerol 3-phosphate + H+  (cytosol)
   Genes: WP_025051539.1 or WP_025052759.1

63. Lysophospholipase L2 (2-acylglycerophosphoethanolamine, n-C18:0) (LPLIPAL2E180), EC 3.1.1.5
   2-Acyl-sn-glycero-3-phosphoethanolamine (n-C18:0) + H2O -> Sn-Glycero-3-phosphoethanolamine + H+ + Octadecanoate (n-C18:0)  (cytosol)
   Genes: WP_025051227.1 or WP_025052392.1 or WP_025053198.1

64. Phosphatidylglycerol phosphate phosphatase (periplasm, n-C14:0) (PGPP120pp), EC 3.1.3.27
   H2O + Phosphatidylglycerophosphate (didodecanoyl, n-C12:0) -> Phosphatidylglycerol (didodecanoyl, n-C12:0) + Phosphate  (periplasm)
   Genes: WP_025052891.1

65. Phospholipase A2 (phosphatidylglycerol, n-C12:0) (periplasm) (PLIPA2G120pp)
   H2O + Phosphatidylglycerol (didodecanoyl, n-C12:0) -> 1-Acyl-sn-glycero-3-phosphoglycerol (n-C12:0) + Dodecanoate (n-C12:0) + H+  (periplasm)

66. Lysophospholipase L1 (2-acylglycerophosphoglycerol, n-C12:0) (periplasm) (LPLIPAL1G120pp)
   1-Acyl-sn-glycero-3-phosphoglycerol (n-C12:0) + H2O -> Dodecanoate (n-C12:0) + Glycerophosphoglycerol + H+  (periplasm)
   Genes: WP_025050404.1

67. Phosphatidylglycerol phosphate phosphatase (periplasm, n-C14:0) (PGPP140pp)
   H2O + Phosphatidylglycerophosphate (ditetradecanoyl, n-C14:0) -> Phosphatidylglycerol (ditetradecanoyl, n-C14:0) + Phosphate  (periplasm)
   Genes: WP_025052891.1

68. Phospholipase A2 (phosphatidylglycerol, n-C14:0) (periplasm) (PLIPA2G140pp)
   H2O + Phosphatidylglycerol (ditetradecanoyl, n-C14:0) -> 1-Acyl-sn-glycero-3-phosphoglycerol (n-C14:0) + H+ + Tetradecanoate (n-C14:0)  (periplasm)

69. Lysophospholipase L1 (2-acylglycerophosphoglycerol, n-C14:0) (periplasm) (LPLIPAL1G140pp)
   1-Acyl-sn-glycero-3-phosphoglycerol (n-C14:0) + H2O -> Glycerophosphoglycerol + H+ + Tetradecanoate (n-C14:0)  (periplasm)
   Genes: WP_025050404.1

70. Phosphatidylglycerol phosphate phosphatase (periplasm, n-C14:1) (PGPP141pp)
   H2O + Phosphatidylglycerophosphate (ditetradec-7-enoyl, n-C14:1) -> Phosphatidylglycerol (ditetradec-7-enoyl, n-C14:1) + Phosphate  (periplasm)
   Genes: WP_025052891.1

71. Phospholipase A2 (phosphatidylglycerol, n-C14:1) (periplasm) (PLIPA2G141pp)
   H2O + Phosphatidylglycerol (ditetradec-7-enoyl, n-C14:1) -> 1-Acyl-sn-glycero-3-phosphoglycerol (n-C14:1) + H+ + Tetradecenoate (n-C14:1)  (periplasm)

72. Lysophospholipase L1 (2-acylglycerophosphoglycerol, n-C14:1) (periplasm) (LPLIPAL1G141pp)
   1-Acyl-sn-glycero-3-phosphoglycerol (n-C14:1) + H2O -> Glycerophosphoglycerol + H+ + Tetradecenoate (n-C14:1)  (periplasm)
   Genes: WP_025050404.1

73. Phosphatidylglycerol phosphate phosphatase (periplasm, n-C16:0) (PGPP160pp), EC 3.1.3.27
   H2O + Phosphatidylglycerophosphate (dihexadecanoyl, n-C16:0) -> Phosphatidylglycerol (dihexadecanoyl, n-C16:0) + Phosphate  (periplasm)
   Genes: WP_025052891.1

74. Phospholipase A2 (phosphatidylglycerol, n-C16:0) (periplasm) (PLIPA2G160pp)
   H2O + Phosphatidylglycerol (dihexadecanoyl, n-C16:0) -> 1-Acyl-sn-glycero-3-phosphoglycerol (n-C16:0) + H+ + Hexadecanoate (n-C16:0)  (periplasm)

75. Lysophospholipase L1 (2-acylglycerophosphoglycerol, n-C16:0) (periplasm) (LPLIPAL1G160pp)
   1-Acyl-sn-glycero-3-phosphoglycerol (n-C16:0) + H2O -> Glycerophosphoglycerol + H+ + Hexadecanoate (n-C16:0)  (periplasm)
   Genes: WP_025050404.1

76. Phosphatidylglycerol phosphate phosphatase (periplasm, n-C16:1) (PGPP161pp), EC 3.1.3.27
   H2O + Phosphatidylglycerophosphate (dihexadec-9-enoyl, n-C16:1) -> Phosphatidylglycerol (dihexadec-9-enoyl, n-C16:1) + Phosphate  (periplasm)
   Genes: WP_025052891.1

77. Phospholipase A2 (phosphatidylglycerol, n-C16:1) (periplasm) (PLIPA2G161pp)
   H2O + Phosphatidylglycerol (dihexadec-9-enoyl, n-C16:1) -> 1-Acyl-sn-glycero-3-phosphoglycerol (n-C16:1) + H+ + Hexadecenoate (n-C16:1)  (periplasm)

78. Lysophospholipase L1 (2-acylglycerophosphoglycerol, n-C16:1) (periplasm) (LPLIPAL1G161pp)
   1-Acyl-sn-glycero-3-phosphoglycerol (n-C16:1) + H2O -> Glycerophosphoglycerol + H+ + Hexadecenoate (n-C16:1)  (periplasm)
   Genes: WP_025050404.1

79. Phosphatidylglycerol phosphate phosphatase (periplasm, n-C18:0) (PGPP180pp), EC 3.1.3.27
   H2O + Phosphatidylglycerophosphate (dioctadecanoyl, n-C18:0) -> Phosphatidylglycerol (dioctadecanoyl, n-C18:0) + Phosphate  (periplasm)
   Genes: WP_025052891.1

80. Phospholipase A2 (phosphatidylglycerol, n-C18:0) (periplasm) (PLIPA2G180pp)
   H2O + Phosphatidylglycerol (dioctadecanoyl, n-C18:0) -> 1-Acyl-sn-glycero-3-phosphoglycerol (n-C18:0) + H+ + Octadecanoate (n-C18:0)  (periplasm)

81. Lysophospholipase L1 (2-acylglycerophosphoglycerol, n-C18:0) (periplasm) (LPLIPAL1G180pp)
   1-Acyl-sn-glycero-3-phosphoglycerol (n-C18:0) + H2O -> Glycerophosphoglycerol + H+ + Octadecanoate (n-C18:0)  (periplasm)
   Genes: WP_025050404.1

82. Phosphatidylglycerol phosphate phosphatase (periplasm, n-C18:1) (PGPP181pp), EC 3.1.3.27
   H2O + Phosphatidylglycerophosphate (dioctadec-11-enoyl, n-C18:1) -> Phosphatidylglycerol (dioctadec-11-enoyl, n-C18:1) + Phosphate  (periplasm)
   Genes: WP_025052891.1

83. Phospholipase A2 (phosphatidylglycerol, n-C18:1) (periplasm) (PLIPA2G181pp)
   H2O + Phosphatidylglycerol (dioctadec-11-enoyl, n-C18:1) -> 1-Acyl-sn-glycero-3-phosphoglycerol (n-C18:1) + H+ + Octadecenoate (n-C18:1)  (periplasm)

84. Lysophospholipase L1 (2-acylglycerophosphoglycerol, n-C18:1) (periplasm) (LPLIPAL1G181pp)
   1-Acyl-sn-glycero-3-phosphoglycerol (n-C18:1) + H2O -> Glycerophosphoglycerol + H+ + Octadecenoate (n-C18:1)  (periplasm)
   Genes: WP_025050404.1

85. Phospholipase A1 (phosphatidylethanolamine, n-C12:0) (periplasm) (PLIPA1E120pp)
   H2O + Phosphatidylethanolamine (didodecanoyl, n-C12:0) -> 2-Acyl-sn-glycero-3-phosphoethanolamine (n-C12:0) + Dodecanoate (n-C12:0) + H+  (periplasm)

86. Phospholipase A1 (phosphatidylethanolamine, n-C14:0) (periplasm) (PLIPA1E140pp)
   H2O + Phosphatidylethanolamine (ditetradecanoyl, n-C14:0) -> 2-Acyl-sn-glycero-3-phosphoethanolamine (n-C14:0) + H+ + Tetradecanoate (n-C14:0)  (periplasm)

87. Phospholipase A1 (phosphatidylethanolamine, n-C14:1) (periplasm) (PLIPA1E141pp)
   H2O + Phosphatidylethanolamine (ditetradec-7-enoyl, n-C14:1) -> 2-Acyl-sn-glycero-3-phosphoethanolamine (n-C14:1) + H+ + Tetradecenoate (n-C14:1)  (periplasm)

88. Phospholipase A1 (phosphatidylethanolamine, n-C16:0) (periplasm) (PLIPA1E160pp), EC 3.1.1.32
   H2O + Phosphatidylethanolamine (dihexadecanoyl, n-C16:0) -> 2-Acyl-sn-glycero-3-phosphoethanolamine (n-C16:0) + H+ + Hexadecanoate (n-C16:0)  (periplasm)

89. Phospholipase A1 (phosphatidylethanolamine, n-C16:1) (periplasm) (PLIPA1E161pp)
   H2O + Phosphatidylethanolamine (dihexadec-9enoyl, n-C16:1) -> 2-Acyl-sn-glycero-3-phosphoethanolamine (n-C16:1) + H+ + Hexadecenoate (n-C16:1)  (periplasm)

90. Phospholipase A1 (phosphatidylethanolamine, n-C18:0) (periplasm) (PLIPA1E180pp), EC 3.1.1.32
   H2O + Phosphatidylethanolamine (dioctadecanoyl, n-C18:0) -> 2-Acyl-sn-glycero-3-phosphoethanolamine (n-C18:0) + H+ + Octadecanoate (n-C18:0)  (periplasm)

91. Phospholipase A1 (phosphatidylethanolamine, n-C18:1) (periplasm) (PLIPA1E181pp)
   H2O + Phosphatidylethanolamine (dioctadec-11-enoyl, n-C18:1) -> 2-Acyl-sn-glycero-3-phosphoethanolamine (n-C18:1) + H+ + Octadecenoate (n-C18:1)  (periplasm)

92. Phospholipase A2 (phosphatidate, n-C12:0) (periplasm) (PLIPA2A120pp), EC 3.1.1.4
   H2O + 1,2-didodecanoyl-sn-glycerol 3-phosphate -> 1-dodecanoyl-sn-glycerol 3-phosphate + Dodecanoate (n-C12:0) + H+  (periplasm)

93. Lysophospholipase L1 (2-acylglycerophosphotidate, n-C12:0) (periplasm) (LPLIPAL1A120pp), EC 3.1.1.5
   1-dodecanoyl-sn-glycerol 3-phosphate + H2O -> Dodecanoate (n-C12:0) + Glycerol 3-phosphate + H+  (periplasm)
   Genes: WP_025050404.1

94. Phospholipase A2 (phosphatidate, n-C14:0) (periplasm) (PLIPA2A140pp), EC 3.1.1.4
   H2O + 1,2-ditetradecanoyl-sn-glycerol 3-phosphate -> 1-tetradecanoyl-sn-glycerol 3-phosphate + H+ + Tetradecanoate (n-C14:0)  (periplasm)

95. Lysophospholipase L1 (2-acylglycerophosphotidate, n-C14:0) (periplasm) (LPLIPAL1A140pp), EC 3.1.1.5
   1-tetradecanoyl-sn-glycerol 3-phosphate + H2O -> Glycerol 3-phosphate + H+ + Tetradecanoate (n-C14:0)  (periplasm)
   Genes: WP_025050404.1

96. Phospholipase A2 (phosphatidate, n-C14:1) (periplasm) (PLIPA2A141pp), EC 3.1.1.4
   H2O + 1,2-ditetradec-7-enoyl-sn-glycerol 3-phosphate -> 1-tetradec-7-enoyl-sn-glycerol 3-phosphate + H+ + Tetradecenoate (n-C14:1)  (periplasm)

97. Lysophospholipase L1 (2-acylglycerophosphotidate, n-C14:1) (periplasm) (LPLIPAL1A141pp), EC 3.1.1.5
   1-tetradec-7-enoyl-sn-glycerol 3-phosphate + H2O -> Glycerol 3-phosphate + H+ + Tetradecenoate (n-C14:1)  (periplasm)
   Genes: WP_025050404.1

98. Phospholipase A2 (phosphatidate, n-C16:0) (periplasm) (PLIPA2A160pp), EC 3.1.1.4
   H2O + 1,2-dihexadecanoyl-sn-glycerol 3-phosphate -> 1-hexadecanoyl-sn-glycerol 3-phosphate + H+ + Hexadecanoate (n-C16:0)  (periplasm)

99. Lysophospholipase L1 (2-acylglycerophosphotidate, n-C16:0) (periplasm) (LPLIPAL1A160pp), EC 3.1.1.5
   1-hexadecanoyl-sn-glycerol 3-phosphate + H2O -> Glycerol 3-phosphate + H+ + Hexadecanoate (n-C16:0)  (periplasm)
   Genes: WP_025050404.1

100. Phospholipase A2 (phosphatidate, n-C16:1) (periplasm) (PLIPA2A161pp)
   H2O + 1,2-dihexadec-9-enoyl-sn-glycerol 3-phosphate -> 1-hexadec-9-enoyl-sn-glycerol 3-phosphate + H+ + Hexadecenoate (n-C16:1)  (periplasm)

101. Lysophospholipase L1 (2-acylglycerophosphotidate, n-C16:1) (periplasm) (LPLIPAL1A161pp)
   1-hexadec-9-enoyl-sn-glycerol 3-phosphate + H2O -> Glycerol 3-phosphate + H+ + Hexadecenoate (n-C16:1)  (periplasm)
   Genes: WP_025050404.1

102. Phospholipase A2 (phosphatidate, n-C18:0) (periplasm) (PLIPA2A180pp), EC 3.1.1.4
   H2O + 1,2-dioctadecanoyl-sn-glycerol 3-phosphate -> 1-octadecanoyl-sn-glycerol 3-phosphate + H+ + Octadecanoate (n-C18:0)  (periplasm)

103. Lysophospholipase L1 (2-acylglycerophosphotidate, n-C18:0) (periplasm) (LPLIPAL1A180pp), EC 3.1.1.5
   1-octadecanoyl-sn-glycerol 3-phosphate + H2O -> Glycerol 3-phosphate + H+ + Octadecanoate (n-C18:0)  (periplasm)
   Genes: WP_025050404.1

104. Phospholipase A2 (phosphatidate, n-C18:1) (periplasm) (PLIPA2A181pp)
   H2O + 1,2-dioctadec-11-enoyl-sn-glycerol 3-phosphate -> 1-octadec-11-enoyl-sn-glycerol 3-phosphate + H+ + Octadecenoate (n-C18:1)  (periplasm)

105. Lysophospholipase L1 (2-acylglycerophosphotidate, n-C18:1) (periplasm) (LPLIPAL1A181pp)
   1-octadec-11-enoyl-sn-glycerol 3-phosphate + H2O -> Glycerol 3-phosphate + H+ + Octadecenoate (n-C18:1)  (periplasm)
   Genes: WP_025050404.1